Vitamins and Cofactor Biosynthesis in Chlorobium limicola DSM 245
Subsystem of EMBL GEMs Chlorobium limicola DSM 245, a genome-scale metabolic model of Chlorobium limicola DSM 245. It holds 6 reactions and 4 genes.
The model file names no subsystems; reactions are grouped by the subsystem or pathway that their identifiers have in BiGG, VMH, KEGG or MetaCyc, so a group may be only a fragment of its pathway.

- CoA + H2O => 2 H+ + Pantetheine 4'-phosphate + Adenosine 3',5'-bisphosphate in the cytosol. Acyl Carrier Protein Synthase (EC 3.6.1.-), encoded by WP_012467031.1.
- 2 S-Adenosyl-L-methionine + Coproporphyrinogen III + 2 NADPH + 2 Ferredoxin (oxidized form 4:2) => 2 CO2 + 2 5'-Deoxyadenosine + 2 H+ + 2 L-Methionine + 2 NADP+ + Protoporphyrinogen IX + 2 Ferredoxin (reduced form 4:2) in the cytosol. Oxygen Independent coproporphyrinogen-III oxidase, encoded by WP_012467079.1.
- 4-Amino-5-hydroxymethyl-2-methylpyrimidine + CTP => 4-Amino-2-methyl-5-phosphomethylpyrimidine + CDP + H+ in the cytosol. Hydroxymethylpyrimidine kinase (CTP), encoded by WP_012466343.1.
- 4-Amino-5-hydroxymethyl-2-methylpyrimidine + UTP => 4-Amino-2-methyl-5-phosphomethylpyrimidine + H+ + UDP in the cytosol. Hydroxymethylpyrimidine kinase (UTP), encoded by WP_012466343.1.
- 4-Amino-5-hydroxymethyl-2-methylpyrimidine + GTP => 4-Amino-2-methyl-5-phosphomethylpyrimidine + GDP + H+ in the cytosol. Hydroxymethylpyrimidine kinase (GTP), encoded by WP_012466343.1.
- D-4'-Phosphopantothenate + CTP + L-Cysteine => N-((R)-4-Phosphopantothenoyl)-L-cysteine + CDP + H+ + Phosphate in the cytosol. Phosphopantothenate-cysteine ligase (EC 6.3.2.5), encoded by WP_012465242.1.